Coenzyme A biosynthesis in Streptococcus equinus ATCC 700338

Class: Cofactor biosynthesis. Proteins placed by automatic annotation (unreviewed entries).

Sub-pathway: CoA from (R)-pantothenate
Step 1 of 5: pantothenate kinase (EC 2.7.1.33). Genes: coaA (HMPREF9319_1005, E0PDT2)
  (R)-pantothenate + ATP = (R)-4'-phosphopantothenate + ADP + H(+) [RHEA:16373]
Step 4 of 5: pantetheine-phosphate adenylyltransferase (EC 2.7.7.3). Genes: coaD (HMPREF9319_0409, E0PC36)
  (R)-4'-phosphopantetheine + ATP + H(+) = 3'-dephospho-CoA + diphosphate [RHEA:19801]
Step 5 of 5: dephospho-CoA kinase (EC 2.7.1.24). Genes: coaE (HMPREF9319_1489, E0PF66)
  3'-dephospho-CoA + ATP = ADP + CoA + H(+) [RHEA:18245]
